L-arginine biosynthesis in Jeotgalicoccus saudimassiliensis

Class: Amino-acid biosynthesis. Proteins placed by automatic annotation (unreviewed entries).

Sub-pathway: L-arginine from L-ornithine and carbamoyl phosphate
Step 2 of 3: argininosuccinate synthase (EC 6.3.4.5). Genes: argG (BN1048_00783, A0A078LY20)
  L-citrulline + L-aspartate + ATP = 2-(N(omega)-L-arginino)succinate + AMP + diphosphate + H(+) [RHEA:10932]
Step 3 of 3: argininosuccinate lyase (EC 4.3.2.1). Genes: argH (BN1048_00784, A0A078M1E6)
  2-(N(omega)-L-arginino)succinate = fumarate + L-arginine [RHEA:24020]

Sub-pathway: N(2)-acetyl-L-ornithine from L-glutamate
Step 1 of 4: amino-acid N-acetyltransferase (EC 2.3.1.1); glutamate N-acetyltransferase (EC 2.3.1.35). Genes: argJ (BN1048_00053, A0A078LY83)
  L-glutamate + acetyl-CoA = N-acetyl-L-glutamate + CoA + H(+) [RHEA:24292]
  N(2)-acetyl-L-ornithine + L-glutamate = N-acetyl-L-glutamate + L-ornithine [RHEA:15349]
Step 2 of 4: acetylglutamate kinase (EC 2.7.2.8). Genes: argB (BN1048_00052, A0A078LUS4)
  N-acetyl-L-glutamate + ATP = N-acetyl-L-glutamyl 5-phosphate + ADP [RHEA:14629]
Step 3 of 4: N-acetyl-gamma-glutamyl-phosphate reductase (EC 1.2.1.38). Genes: argC (BN1048_00054, A0A078LY40)
  N-acetyl-L-glutamate 5-semialdehyde + phosphate + NADP(+) = N-acetyl-L-glutamyl 5-phosphate + NADPH + H(+) [RHEA:21588]
Step 4 of 4: acetylornithine transaminase (EC 2.6.1.11). Genes: argD (BN1048_00051, A0A078M0K2)
  N(2)-acetyl-L-ornithine + 2-oxoglutarate = N-acetyl-L-glutamate 5-semialdehyde + L-glutamate [RHEA:18049]

Not placed at a step:
Other members. Genes: argR (BN1048_00813, A0A078LYA6)
